One subsystem of AGORA2 Enterococcus saccharolyticus 30 1, a genome-scale metabolic model of Enterococcus saccharolyticus 30 1, version 2.01: 14 reactions and 17 genes.

1. Cytosine Deaminase, EC 3.5.4.1
   cytosine + Water + proton → Ammonium + uracil  (cytosol)
   Genes: HMPREF9478_RS03395 or HMPREF9478_RS04255
   Rhea 20608; KEGG R00974; MetaNetX MNXR96927

2. Pyrimidine-Nucleoside Phosphorylase (Uracil), EC 2.4.2.2, 2.4.2.3
   hydrogenphosphate + Uridine ⇌ alpha-D-Ribose 1-phosphate + uracil  (cytosol)
   Genes: HMPREF9478_RS01120 or WP_003127936.1
   Rhea 24391; KEGG R01876; MetaNetX MNXR103377

3. pyrimidine nucleoside phosphorylase cytosine, EC 2.4.2.2
   cytosine + alpha-D-Ribose 1-phosphate ⇌ Cytidine + hydrogenphosphate  (cytosol)
   Genes: HMPREF9478_RS01120 or WP_003127936.1
   MetaNetX MNXR4547

4. Cytidine Deaminase, EC 3.5.4.5
   Cytidine + Water + proton → Ammonium + Uridine  (cytosol)
   Genes: (WP_003127939.1 or HMPREF9478_RS01130 or HMPREF9478_RS05710 or WP_005471176.1) or HMPREF9478_RS05545
   Rhea 16072; KEGG R01878; MetaNetX MNXR97039

5. dCMP deaminase irreversible
   dCMP + Water + proton → dUMP + Ammonium  (cytosol)
   Genes: HMPREF9478_RS11465

6. dCTP aminohydrolase (dUMP-forming)
   dCTP + 2 Water → dUMP + Ammonium + Diphosphate  (cytosol)
   Genes: HMPREF9478_RS01130 or WP_003127939.1 or HMPREF9478_RS05710 or WP_005471176.1
   MetaNetX MNXR93919

7. Deoxycytidine Deaminase, EC 3.5.4.5
   Deoxycytidine + Water + proton → Deoxyuridine + Ammonium  (cytosol)
   Genes: (WP_005471176.1 or HMPREF9478_RS01130 or WP_003127939.1 or HMPREF9478_RS05710) or HMPREF9478_RS05545
   Rhea 13436; KEGG R02485; MetaNetX MNXR97207

8. NAD dependent dihydoorotic acid dehydrogenase
   (S)-dihydroorotate + Nicotinamide adenine dinucleotide → proton + Nicotinamide adenine dinucleotide - reduced + Orotate  (cytosol)
   Genes: 742813.4.2937_11.peg or 742813.4.2938_10.peg

9. Dihydropyrimidinase (5, 6-Dihydrouracil), EC 3.5.2.2
   5,6-dihydrouracil + Water → N-carbamoyl-beta-alaninate + proton  (cytosol)
   Genes: HMPREF9478_RS11305
   Rhea 16124; KEGG R02269; MetaNetX MNXR97432

10. DUTP Diphosphatase, EC 3.6.1.-, 3.6.1.23, 3.6.1.9
   dUTP + Water → dUMP + proton + Diphosphate  (cytosol)
   Genes: HMPREF9478_RS13785 or (HMPREF9478_RS11495 or WP_005472587.1)
   Rhea 10251; KEGG R02100; MetaNetX MNXR97822

11. 5-Methylcytosine aminohydrolase, EC 3.5.4.1
   5-Methylcytosine + Water + proton → Ammonium + Thymine  (cytosol)
   Genes: HMPREF9478_RS04255 or HMPREF9478_RS03395
   MetaNetX MNXR83288

12. 5, 6-Dihydrothymine:NAD+ Oxidoreductase, EC 1.3.1.1
   proton + Nicotinamide adenine dinucleotide - reduced + Thymine → 5,6-dihydrothymine + Nicotinamide adenine dinucleotide  (cytosol)
   Genes: HMPREF9478_RS14215
   KEGG R01414; MetaNetX MNXR105323

13. Dihydropyrimidinase (Dihydrothymine), EC 3.5.2.2
   5,6-dihydrothymine + Water → 3-Ureidoisobutyrate + proton  (cytosol)
   Genes: HMPREF9478_RS11305
   MetaNetX MNXR97433

14. 5, 6-Dihydrouracil:NAD+ Oxidoreductase, EC 1.3.1.1
   5,6-dihydrouracil + Nicotinamide adenine dinucleotide → proton + Nicotinamide adenine dinucleotide - reduced + uracil  (cytosol)
   Genes: HMPREF9478_RS14215
   MetaNetX MNXR5810

Genes: HMPREF9478_RS03395, HMPREF9478_RS04255, WP_003127939.1, HMPREF9478_RS01130, HMPREF9478_RS05710, WP_005471176.1, HMPREF9478_RS05545, HMPREF9478_RS11465, 742813.4.2937_11.peg, 742813.4.2938_10.peg, HMPREF9478_RS11305, HMPREF9478_RS13785, HMPREF9478_RS11495, WP_005472587.1, HMPREF9478_RS01120, WP_003127936.1, HMPREF9478_RS14215

Subsystem: Pyrimidine catabolism